Organism: Citrus clementina
Source: MapMan bin assignment (PLAZA 5.0)

Genes assigned to this bin (2):
- Ciclev10008854m.g
- LOC18053846 (non-canonical poly(A) RNA polymerase PAPD5)

MapMan bin: RNA processing > RNA surveillance > exosome complex > associated co-factor activities > poly(A) RNA polymerase (TRF4)
Identifier: 16.4.1.2.5
Parent bin: RNA processing > RNA surveillance > exosome complex > associated co-factor activities
